Organism: Micromonas commoda
Source: MapMan bin assignment (PLAZA 5.0)

Citrate shuttle (5):
MCO01G310 MCO09G314 MCO09G650 MCO13G293 MCO14G012

Acetyl-CoA generation (3):
MCO03G195, MCO06G185, MCO07G401

Acetyl-CoA carboxylation (2):
MCO01G438, MCO15G166

Plastidial synthase (ptFAS) system (6):
MCO16G287, MCO01G697, MCO16G123, MCO03G154, MCO11G889, MCO13G022

Mitochondrial synthase (mtFAS) system (7):
MCO16G180 MCO03G093 MCO01G413 MCO09G456 MCO15G682 MCO06G131 MCO04G051

Endoplasmic reticulum-localized elongase (FAE) system (5):
MCO01G696, MCO10G406, MCO13G217, MCO15G355, MCO16G529

Desaturation (7):
MCO01G101, MCO12G003, MCO05G373, MCO05G612, MCO03G592, MCO05G746, MCO04G170

MapMan bin: Lipid metabolism > fatty acid biosynthesis
Identifier: 5.1
Parent bin: Lipid metabolism
Child terms with annotated genes: Lipid metabolism > fatty acid biosynthesis > citrate shuttle (5); Lipid metabolism > fatty acid biosynthesis > acetyl-CoA generation (3); Lipid metabolism > fatty acid biosynthesis > acetyl-CoA carboxylation (2); Lipid metabolism > fatty acid biosynthesis > plastidial fatty acid synthase (ptFAS) system (6); Lipid metabolism > fatty acid biosynthesis > mitochondrial fatty acid synthase (mtFAS) system (7); Lipid metabolism > fatty acid biosynthesis > endoplasmic reticulum-localized fatty acid elongase (FAE) system (5); Lipid metabolism > fatty acid biosynthesis > fatty acid desaturation (7)
